Organism: Natrarchaeobius chitinivorans. Proteins placed by automatic annotation (unreviewed entries).

Sub-pathway: N-formimidoyl-L-glutamate from L-histidine
Step 1 of 3: histidine ammonia-lyase (EC 4.3.1.3). Genes: hutH (EA473_13815, A0A3N6M0I7)
  L-histidine = trans-urocanate + NH4(+) [RHEA:21232]
Step 2 of 3: urocanate hydratase (EC 4.2.1.49). Genes: hutU (EA473_15230, A0A3N6MAK0)
  4-imidazolone-5-propanoate = trans-urocanate + H2O [RHEA:13101]
Step 3 of 3: imidazolonepropionase (EC 3.5.2.7). Genes: hutI (EA473_15240, A0A3N6LTM3)
  4-imidazolone-5-propanoate + H2O = N-formimidoyl-L-glutamate [RHEA:23660]

Pathway: L-histidine degradation into L-glutamate (amino-acid degradation) in Natrarchaeobius chitinivorans.
